Galactose metabolism in Thermus thermophilus HB27

Class: Carbohydrate metabolism. Proteins placed by automatic annotation (unreviewed entries).

Member: UDP-glucose--hexose-1-phosphate uridylyltransferase (EC 2.7.7.12). Genes: TT_P0071 (Q746I4)
  alpha-D-galactose 1-phosphate + UDP-alpha-D-glucose = alpha-D-glucose 1-phosphate + UDP-alpha-D-galactose [RHEA:13989]
